Chlorocyclohexane and chlorobenzene degradation in Chryseobacterium bernardetii
Subsystem of 1241978.5 (emmamglass/ProbioticsAndWomensHealth), a genome-scale metabolic model of Chryseobacterium bernardetii. It holds 9 reactions and 11 genes.
The model file names no subsystems; reactions are grouped by the subsystem or pathway that their identifiers have in BiGG, VMH, KEGG or MetaCyc, so a group may be only a fragment of its pathway.
Identifiers like mff:MFFC18_14860 are KEGG genes, often of other species, which seem to stand in for this genome's matching genes.

- H2O + Chloroacetic acid <=> Cl- + Glycolate + H+ in the cytosol. Chloroacetic acid halidohydrolase (EC 3.8.1.2, 3.8.1.3), encoded by mff:MFFC18_14860 or salq:SYNTR_2274 or fgl:EM308_01090 or ffa:FFWV33_07400.
- 2,6-Dichlorohydroquinone + H2O + O2 <=> 2-Chloromaleylacetate + 2 H+ + Cl- in the cytosol. 26DICHDIOX-RXN (EC 1.13.11.-), encoded by sjp:SJA_C2-04850.
- trans-4-Carboxymethylenebut-2-en-4-olide + H2O <=> Maleylacetate + H+ in the cytosol. 4-carboxymethylenebut-2-en-4-olide lactonohydrolase (EC 3.1.1.45), encoded by lgl:AO203_08880 or llu:AKJ09_01258 or thc:TCCBUS3UF1_17280 or haq:DU484_05585.
- 4-Carboxymethylenebut-2-en-4-olide + H2O <=> H+ + Maleylacetate in the cytosol. 4-Carboxymethylenebut-2-en-4-olide lactonohydrolase (EC 3.1.1.45), encoded by lgl:AO203_08880 or llu:AKJ09_01258 or thc:TCCBUS3UF1_17280 or haq:DU484_05585.
- 2,5-Dichloro-carboxymethylenebut-2-en-4-olide + H2O => 2,5-Dichloro-4-oxohex-2-enedioate + H+ in the cytosol. 4-carboxymethylenebut-2-en-4-olide lactonohydrolase (EC 3.1.1.45), encoded by lgl:AO203_08880 or llu:AKJ09_01258 or thc:TCCBUS3UF1_17280 or haq:DU484_05585.
- 2,3,5-Trichlorodienelactone + H2O => 2,3,5-Trichloromaleylacetate + H+ in the cytosol. 2,3,5-trichlorodienelactone lactonohydrolase (EC 3.1.1.45), encoded by lgl:AO203_08880 or llu:AKJ09_01258 or thc:TCCBUS3UF1_17280 or haq:DU484_05585.
- Protoanemonin + H2O <=> cis-Acetylacrylate + H+ in the cytosol. Protoanemonin lactonohydrolase (EC 3.1.1.45), encoded by lgl:AO203_08880 or llu:AKJ09_01258 or thc:TCCBUS3UF1_17280 or haq:DU484_05585.
- 4-Chlorocatechol + O2 => 5-Chloro-2-hydroxymuconic semialdehyde + H+ in the cytosol. rxn03706 (EC 1.13.11.2), encoded by sdj:NCTC13534_00262.
- O2 + Quinol => 4-Hydroxymuconic semialdehyde + H+ in the cytosol. rxn03560 (EC 1.13.11.-, 1.13.11.66), encoded by sphm:G432_21695.

Genes: mff:MFFC18_14860, salq:SYNTR_2274, fgl:EM308_01090, ffa:FFWV33_07400, lgl:AO203_08880, llu:AKJ09_01258, thc:TCCBUS3UF1_17280, haq:DU484_05585, sdj:NCTC13534_00262, sjp:SJA_C2-04850, sphm:G432_21695